A KEGG organism pathway
Organism: Brevibacillus agri (Prokaryotes > Bacteria > Bacilli > Brevibacillus)
The steps and any description are KEGG's general ones. This genome's genes are matched to them by orthology.

Reaction sequence 1:
1. D-Fructose 6-phosphate + D-Glyceraldehyde 3-phosphate <=> D-Erythrose 4-phosphate + D-Xylulose 5-phosphate (R01067, EC 2.2.1.1). Catalysed by transketolase: tkt (BA6348_09505).
2. D-Erythrose 4-phosphate + D-Fructose 6-phosphate <=> Sedoheptulose 7-phosphate + D-Glyceraldehyde 3-phosphate. Sedoheptulose 7-phosphate + D-Glyceraldehyde 3-phosphate <=> D-Erythrose 4-phosphate + D-Fructose 6-phosphate (R08575, EC 2.2.1.2). Catalysed by transaldolase: fsa (BA6348_04840).
3. Sedoheptulose 7-phosphate + D-Glyceraldehyde 3-phosphate <=> D-Ribose 5-phosphate + D-Xylulose 5-phosphate (R01641, EC 2.2.1.1). Catalysed by transketolase: tkt.
4. D-Xylulose 5-phosphate <=> D-Ribulose 5-phosphate. D-Ribulose 5-phosphate <=> D-Xylulose 5-phosphate (R01529, EC 5.1.3.1). Catalysed by ribulose-phosphate 3-epimerase: BA6348_12490.
5. D-Ribulose 5-phosphate <=> D-Ribose 5-phosphate. D-Ribose 5-phosphate <=> D-Ribulose 5-phosphate (R01056, EC 5.3.1.6). Catalysed by ribose 5-phosphate isomerase B: rpiB (BA6348_04925).

Reaction sequence 2 (genes listed for only part of it):
1. beta-D-Glucose 6-phosphate => D-Glucono-1,5-lactone 6-phosphate. beta-D-Glucose 6-phosphate + NADP+ <=> D-Glucono-1,5-lactone 6-phosphate + NADPH + H+ (R02736, EC 1.1.1.363, 1.1.1.49). Catalysed by glucose-6-phosphate 1-dehydrogenase: BA6348_12290. Alternatively: beta-D-Glucose 6-phosphate + NAD+ <=> D-Glucono-1,5-lactone 6-phosphate + NADH + H+ (R10907, EC 1.1.1.363). Catalysed by glucose-6-phosphate 1-dehydrogenase: BA6348_12290.
2. D-Glucono-1,5-lactone 6-phosphate => 6-Phospho-D-gluconate. Reaction R02035. No gene is listed for this step.
3. 6-Phospho-D-gluconate => D-Ribulose 5-phosphate. 6-Phospho-D-gluconate + NADP+ <=> D-Ribulose 5-phosphate + CO2 + NADPH + H+ (R01528, EC 1.1.1.44). Catalysed by 6-phosphogluconate dehydrogenase: gnd (BA6348_15515). Alternatively: 6-Phospho-D-gluconate + NAD+ <=> D-Ribulose 5-phosphate + CO2 + NADH + H+ (R10221, EC 1.1.1.343). Catalysed by 6-phosphogluconate dehydrogenase: gnd.
4. D-Ribulose 5-phosphate <=> D-Xylulose 5-phosphate. Reaction R01529 (BA6348_12490), as in step 4 of reaction sequence 1.
5. From the product of step 3: D-Ribulose 5-phosphate <=> D-Ribose 5-phosphate. Reaction R01056 (rpiB), as in step 5 of reaction sequence 1.
6. D-Ribose 5-phosphate + D-Xylulose 5-phosphate <=> Sedoheptulose 7-phosphate + D-Glyceraldehyde 3-phosphate. Reaction R01641 (tkt), as in step 3 of reaction sequence 1.
7. Sedoheptulose 7-phosphate + D-Glyceraldehyde 3-phosphate <=> D-Erythrose 4-phosphate + D-Fructose 6-phosphate. Reaction R08575 (fsa), as in step 2 of reaction sequence 1.
8. D-Erythrose 4-phosphate + D-Xylulose 5-phosphate <=> D-Fructose 6-phosphate + D-Glyceraldehyde 3-phosphate. Reaction R01067 (tkt), as in step 1 of reaction sequence 1.
9. D-Fructose 6-phosphate <=> alpha-D-Glucose 6-phosphate. alpha-D-Glucose 6-phosphate <=> D-Fructose 6-phosphate (R13199, EC 5.3.1.9). Catalysed by glucose-6-phosphate isomerase: BA6348_24275.
10. alpha-D-Glucose 6-phosphate <=> beta-D-Glucose 6-phosphate (R02739, EC 5.3.1.9). Catalysed by glucose-6-phosphate isomerase: BA6348_24275.

Reaction sequence 3 (genes listed for only part of it):
1. D-Ribulose 5-phosphate + Formaldehyde <=> D-arabino-Hex-3-ulose 6-phosphate. Reaction R05338. No gene is listed for this step.
2. D-arabino-Hex-3-ulose 6-phosphate <=> D-Fructose 6-phosphate. Reaction R05339. No gene is listed for this step.
3. D-Fructose 6-phosphate => D-Fructose 1,6-bisphosphate. ATP + D-Fructose 6-phosphate <=> ADP + D-Fructose 1,6-bisphosphate (R00756, EC 2.7.1.11). Catalysed by 6-phosphofructokinase 1: pfkA (BA6348_22080).
4. D-Fructose 1,6-bisphosphate <=> D-Glyceraldehyde 3-phosphate. D-Fructose 1,6-bisphosphate <=> Glycerone phosphate + D-Glyceraldehyde 3-phosphate (R01068, EC 4.1.2.13). Catalysed by fructose-bisphosphate aldolase, class II: BA6348_17735, fba (BA6348_04835).

Further reactions:
* D-Ribose 5-phosphate <=> 5-Phospho-alpha-D-ribose 1-diphosphate. ATP + D-Ribose 5-phosphate <=> AMP + 5-Phospho-alpha-D-ribose 1-diphosphate (R01049, EC 2.7.6.1). Catalysed by ribose-phosphate pyrophosphokinase: BA6348_02340.
* D-Fructose 1,6-bisphosphate => D-Fructose 6-phosphate. D-Fructose 1,6-bisphosphate + H2O <=> D-Fructose 6-phosphate + Orthophosphate (R00762, EC 3.1.3.11). Catalysed by fructose-1,6-bisphosphatase II: glpX (BA6348_04850), glpX (BA6348_07495).
* alpha-D-Glucose 6-phosphate <=> beta-D-Fructose 6-phosphate (R02740, EC 5.3.1.9). Catalysed by glucose-6-phosphate isomerase: BA6348_24275.
* D-Gluconic acid => 6-Phospho-D-gluconate. ATP + D-Gluconic acid <=> ADP + 6-Phospho-D-gluconate (R01737, EC 2.7.1.12). Catalysed by gluconokinase: gntK (BA6348_15525).
* D-Gluconic acid => 2-Keto-D-gluconic acid. D-Gluconic acid + FAD <=> 2-Keto-D-gluconic acid + FADH2 (R01741, EC 1.1.99.3). Catalysed by gluconate 2-dehydrogenase alpha chain: BA6348_04570; gluconate 2-dehydrogenase gamma chain: BA6348_04565.
* D-Ribose <=> D-Ribose 5-phosphate. ATP + D-Ribose <=> ADP + D-Ribose 5-phosphate (R01051, EC 2.7.1.15). Catalysed by ribokinase: rbsK (BA6348_08960).
* alpha-D-Ribose 1-phosphate <=> D-Ribose 5-phosphate (R01057, EC 5.4.2.2, 5.4.2.7). Catalysed by phosphoglucomutase: BA6348_20280; phosphopentomutase: deoB (BA6348_17190).
* 2-Deoxy-D-ribose 1-phosphate <=> 2-Deoxy-D-ribose 5-phosphate (R02749, EC 5.4.2.7). Catalysed by phosphopentomutase: deoB.
* 2-Deoxy-D-ribose 5-phosphate <=> D-Glyceraldehyde 3-phosphate. 2-Deoxy-D-ribose 5-phosphate <=> D-Glyceraldehyde 3-phosphate + Acetaldehyde (R01066, EC 4.1.2.4). Catalysed by deoxyribose-phosphate aldolase: deoC (BA6348_18900).
* Deoxyribose <=> 2-Deoxy-D-ribose 5-phosphate. 2-Deoxy-D-ribose 5-phosphate + ADP <=> Deoxyribose + ATP (R02750, EC 2.7.1.15). Catalysed by ribokinase: rbsK.

Compounds on the reference map, across all species:
Pyruvate; D-Glucose; D-Fructose 6-phosphate; D-Ribose 5-phosphate; D-Glyceraldehyde 3-phosphate; 5-Phospho-alpha-D-ribose 1-diphosphate; D-Ribose; 3-Phospho-D-glycerate; D-Glucono-1,5-lactone; D-Ribulose 5-phosphate; 2-Dehydro-3-deoxy-D-gluconate; beta-D-Glucose; D-Xylulose 5-phosphate; D-Gluconic acid; D-Glycerate; D-Erythrose 4-phosphate; 6-Phospho-D-gluconate; D-Fructose 1,6-bisphosphate; D-Glyceraldehyde; alpha-D-Ribose 1-phosphate; 2-Phospho-D-glycerate; alpha-D-Glucose 6-phosphate; 2-Deoxy-D-ribose 1-phosphate; 2-Deoxy-D-ribose 5-phosphate; D-Ribose 1,5-bisphosphate; beta-D-Glucose 6-phosphate; D-Ribulose 1,5-bisphosphate; 6-Phospho-2-dehydro-D-gluconate; D-Glucono-1,5-lactone 6-phosphate; Deoxyribose; Sedoheptulose; 2-Amino-2-deoxy-D-gluconate; 2-Dehydro-3-deoxy-6-phospho-D-gluconate; Sedoheptulose 7-phosphate; D-arabino-Hex-3-ulose 6-phosphate; 2-Keto-D-gluconic acid; D-Glucosaminate-6-phosphate

Name of this pathway: Pentose phosphate pathway - Brevibacillus agri
KEGG pathway bagr00030
Class: Metabolism > Carbohydrate metabolism

The pentose phosphate pathway is a process of glucose turnover that produces NADPH as reducing equivalents and pentoses as essential parts of nucleotides. There are two different phases in the pathway. One is irreversible oxidative phase in which glucose-6P is converted to ribulose-5P by oxidative decarboxylation, and NADPH is generated. The other is reversible non-oxidative phase in which phosphorylated sugars are interconverted to generate xylulose-5P, ribulose-5P, and ribose-5P. Phosphoribosyl pyrophosphate (PRPP) formed from ribose-5P is an activated compound used in the biosynthesis of histidine and purine/pyrimidine nucleotides. This pathway map also shows the Entner-Doudoroff pathway where 6-P-gluconate is dehydrated and then cleaved into pyruvate and glyceraldehyde-3P.

Modules complete in this genome:
* PRPP biosynthesis, ribose-5P => PRPP (M00005)
* Pentose phosphate pathway, non-oxidative phase, fructose-6P => ribose-5P (M00007)

Related pathways:
* Glycolysis / Gluconeogenesis; Pentose and glucuronate interconversions; Galactose metabolism; Purine metabolism; Pyrimidine metabolism; Histidine metabolism; Glyoxylate and dicarboxylate metabolism; Vitamin B6 metabolism
